Organism: Streptococcus sinensis. Proteins placed by automatic annotation (unreviewed entries).

Sub-pathway: UMP from uracil
Step 1 of 1: uracil phosphoribosyltransferase (EC 2.4.2.9). Genes: upp (SSIN_0040, A0A0A0DMA8)
  UMP + diphosphate = 5-phospho-alpha-D-ribose 1-diphosphate + uracil [RHEA:13017]

Sub-pathway: UMP from uridine
Step 1 of 1: uridine/cytidine kinase (EC 2.7.1.48). Genes: udk (SSIN_1779, A0A0A0DHJ2)
  cytidine + ATP = CMP + ADP + H(+) [RHEA:24674]
  uridine + ATP = UMP + ADP + H(+) [RHEA:16825]

Pathway: UMP biosynthesis via salvage pathway (pyrimidine metabolism) in Streptococcus sinensis.
